Organism: Paracoccidioides brasiliensis. Proteins placed by automatic annotation (unreviewed entries).

Member: acyl-CoA oxidase (EC 1.3.3.6). Genes: PADG_02991 (C1G736)
  a 2,3-saturated acyl-CoA + O2 = a (2E)-enoyl-CoA + H2O2 [RHEA:38959]
Other members. Genes: PADG_05119 (C1GCY3)

Pathway: peroxisomal fatty acid beta-oxidation (lipid metabolism) in Paracoccidioides brasiliensis.
